ZNF155: predicted functional interactions
Reactome functional interaction network. Organism: Homo sapiens.

- ZNF155 has a predicted functional interaction (classifier score) with SCRT1 (0.89), ZBTB11 (0.88), ZIM3 (0.89), ZKSCAN4 (0.89), ZNF100 (0.89), ZNF12 (0.89), ZNF132 (0.89), ZNF135 (0.89), ZNF14 (0.91), ZNF189 (0.89), ZNF197 (0.89), ZNF202 (0.89), ZNF215 (0.89), ZNF221 (0.91), ZNF222 (0.89), ZNF223 (0.92), ZNF225 (0.92), ZNF227 (0.90), ZNF23 (0.89), ZNF230 (0.92), ZNF233 (0.89), ZNF234 (0.91), ZNF235 (0.91), ZNF256 (0.89), ZNF267 (0.89), ZNF30 (0.89), ZNF304 (0.89), ZNF324 (0.89), ZNF35 (0.89), ZNF37A (0.89), ZNF382 (0.89), ZNF383 (0.89), ZNF397 (0.89), ZNF430 (0.89), ZNF433 (0.88), ZNF44 (0.89), ZNF441 (0.89), ZNF442 (0.89), ZNF443 (0.91), ZNF446 (0.90), ZNF45 (0.89), ZNF486 (0.89), ZNF490 (0.89), ZNF517 (0.89), ZNF528 (0.89), ZNF529 (0.89), ZNF534 (0.89), ZNF544 (0.89), ZNF548 (0.89), ZNF549 (0.89), ZNF554 (0.89), ZNF563 (0.89), ZNF565 (0.89), ZNF566 (0.89), ZNF57 (0.89), ZNF576 (0.89), ZNF583 (0.89), ZNF584 (0.89), ZNF585A (0.89), ZNF606 (0.89), ZNF607 (0.89), ZNF610 (0.89), ZNF613 (0.89), ZNF615 (0.89), ZNF627 (0.88), ZNF658 (0.90), ZNF664 (0.89), ZNF681 (0.89), ZNF682 (0.89), ZNF684 (0.89), ZNF687 (0.89), ZNF689 (0.89), ZNF700 (0.89), ZNF709 (0.89), ZNF766 (0.89), ZNF77 (0.89), ZNF773 (0.89), ZNF786 (0.89), ZNF791 (0.89), ZNF799 (0.89), ZNF800 (0.89), ZNF81 (0.89), ZNF823 (0.89), ZNF93 (0.89).